Organism: Vanilla planifolia
Source: MapMan bin assignment (PLAZA 5.0)

Genes assigned to this bin (2):
- HPP92_001896
- HPP92_001863

MapMan bin: RNA biosynthesis > RNA polymerase II-dependent transcription > transcription initiation > SNAP snRNA transcription factor complex > component SNAPC4
Identifier: 15.3.3.7.3
Parent bin: RNA biosynthesis > RNA polymerase II-dependent transcription > transcription initiation > SNAP snRNA transcription factor complex
